Organism: Eggerthella lenta DSM 2243. Proteins placed by automatic annotation (unreviewed entries).

Sub-pathway: (S)-lactate from pyruvate
Step 1 of 1: L-lactate dehydrogenase (EC 1.1.1.27). Genes: ldh (Elen_2253, C8WK57)
  (S)-lactate + NAD(+) = pyruvate + NADH + H(+) [RHEA:23444]

Pathway: pyruvate fermentation to lactate (fermentation) in Eggerthella lenta DSM 2243.
